Lysine metabolism in Sphingobacterium psychroaquaticum DSM 22418
Subsystem of EMBL GEMs Sphingobacterium psychroaquaticum DSM 22418, a genome-scale metabolic model of Sphingobacterium psychroaquaticum DSM 22418. It holds 16 reactions and 8 genes.
The model file names no subsystems; reactions are grouped by the subsystem or pathway that their identifiers have in BiGG, VMH, KEGG or MetaCyc, so a group may be only a fragment of its pathway.

1. Lysine oxygenase (LYSMO), EC 1.13.12.2
   L-Lysine + O2 => CO2 + H+ + H2O + 5-Aminopentanamide  (cytosol)

2. APENTAMAH, EC 3.5.1.30
   H2O + 5-Aminopentanamide => 5-Aminopentanoate + Ammonia  (cytosol)
   Genes: WP_085474314.1

3. 5-aminopentanoate:2-oxoglutarate aminotransferase (APTNAT), EC 2.6.1.48
   2-Oxoglutarate + 5-Aminopentanoate <=> L-Glutamate + 5-Oxopentanoate  (cytosol)

4. 2 aminoadipate transaminase (AATA), EC 2.6.1.39
   L-Glutamate + 2 Oxoadipate <=> 2-Oxoglutarate + L 2 Aminoadipate  (cytosol)

5. Glutarate-semialdehyde:NAD+ oxidoreductase (OXPTNDH), EC 1.2.1.20
   H2O + NAD+ + 5-Oxopentanoate => 2 H+ + NADH + Glutarate  (cytosol)
   Genes: WP_085471254.1 or WP_085471765.1

6. Glutaryl-CoA synthetase (GLCOAS), EC 6.2.1.6
   ATP + CoA + Glutarate => ADP + Phosphate + Glutaryl-CoA  (cytosol)
   Genes: WP_085473721.1

7. Glutaryl-CoA dehydrogenase (citosol) (GLUTCOADHc), EC 1.3.99.7
   FAD + H+ + Glutaryl-CoA => Crotonoyl-CoA + CO2 + FADH2  (cytosol)
   Genes: WP_085473063.1

8. Lysine racemase (LYSRC), EC 5.1.1.9
   L-Lysine <=> D-Lysine  (cytosol)

9. D Lysinepyruvate aminotransferase (DLYSPYRAT)
   Pyruvate + D-Lysine <=> D-Alanine + 6-Amino-2-oxohexanoate  (cytosol)

10. PPD2CSPp spontaneous cyclization reaction (AOXHEXCYCL)
   6-Amino-2-oxohexanoate <=> H2O + Delta1-Piperideine-2-carboxylate  (cytosol)

11. L PipecolateNADP 2 oxidoreductase (1PPDCRc), EC 1.5.1.21
   H+ + NADPH + Delta1-Piperideine-2-carboxylate => NADP+ + L-Pipecolate  (cytosol)

12. L Pipecolateoxygen 1 6 oxidoreductase (LPCOXc), EC 1.5.3.7
   O2 + L-Pipecolate => H+ + Hydrogen peroxide + 2,3,4,5-Tetrahydropyridine-2-carboxylate  (cytosol)

13. AAPSAS (AADSACYCL), EC 1.2.1.31, 1.4.1.18
   H+ + H2O + 2,3,4,5-Tetrahydropyridine-2-carboxylate <=> L 2 Aminoadipate 6 semialdehyde  (cytosol)

14. L-aminoadipate-semialdehyde dehydrogenase (NADH) (AASAD3), EC 1.2.1.31
   H2O + NAD+ + L 2 Aminoadipate 6 semialdehyde => 2 H+ + NADH + L 2 Aminoadipate  (cytosol)
   Genes: WP_085473064.1

15. 2 Oxoadipatelipoamde 2 oxidoreductase decarboxylating and acceptor succinylating (OXOADLR), EC 1.2.4.2
   H+ + 2 Oxoadipate + Lipoamide => CO2 + S-Glutaryldihydrolipoamide  (cytosol)
   Genes: WP_085471196.1

16. Glutaryl CoAdihydrolipoamide S succinyltransferase (GLCOASYNT), EC 2.3.1.61
   CoA + S-Glutaryldihydrolipoamide => Dihydrolipoamide + Glutaryl-CoA  (cytosol)
   Genes: WP_085471197.1

Genes: WP_085473064.1, WP_085474314.1, WP_085473721.1, WP_085471197.1, WP_085473063.1, WP_085471196.1, WP_085471254.1, WP_085471765.1